# Novobiocin biosynthesis - Micromonospora endophytica
KEGG pathway meno00401
Organism: Micromonospora endophytica (Prokaryotes > Bacteria > Actinomycetota > Micromonospora)
The steps and any description are KEGG's general ones. This genome's genes are matched to them by orthology.
Only part of this genome's gene assignments is listed here.
Class: Metabolism > Biosynthesis of other secondary metabolites

Reactions
- L-Tyrosine <=> 3-(4-Hydroxyphenyl)pyruvate. L-Tyrosine + 2-Oxoglutarate <=> 3-(4-Hydroxyphenyl)pyruvate + L-Glutamate (R00734, EC 2.6.1.9). Catalysed by histidinol-phosphate aminotransferase: hisC_1 (Jiend_33150), Jiend_40790, hisC_2 (Jiend_46120).
- Prephenate => 3-(4-Hydroxyphenyl)pyruvate. Prephenate + NAD+ <=> 3-(4-Hydroxyphenyl)pyruvate + CO2 + NADH + H+ (R01728, EC 1.3.1.12). Catalysed by prephenate dehydrogenase: Jiend_14740.
